Organism: Marinobacter gudaonensis. Proteins placed by automatic annotation (unreviewed entries).

Member: D-alanine--D-alanine ligase (EC 6.3.2.4). Genes: ddl (SAMN04488073_2941, A0A1I6HR46)
  2 D-alanine + ATP = D-alanyl-D-alanine + ADP + phosphate + H(+) [RHEA:11224]
Member: UDP-N-acetylmuramate dehydrogenase (EC 1.3.1.98). Genes: murB (SAMN04488073_0611, A0A1I6GEK4)
  UDP-N-acetyl-alpha-D-muramate + NADP(+) = UDP-N-acetyl-3-O-(1-carboxyvinyl)-alpha-D-glucosamine + NADPH + H(+) [RHEA:12248]
Member: glutamate racemase (EC 5.1.1.3). Genes: murI (SAMN04488073_2762, A0A1I6HM53)
  L-glutamate = D-glutamate [RHEA:12813]
Member: UDP-N-acetylmuramoyl-L-alanine--D-glutamate ligase (EC 6.3.2.9). Genes: murD (SAMN04488073_2945, A0A1I6HR76)
  UDP-N-acetyl-alpha-D-muramoyl-L-alanine + D-glutamate + ATP = UDP-N-acetyl-alpha-D-muramoyl-L-alanyl-D-glutamate + ADP + phosphate + H(+) [RHEA:16429]
Member: UDP-N-acetylglucosamine 1-carboxyvinyltransferase (EC 2.5.1.7). Genes: murA (SAMN04488073_0981, A0A1I6GJV5)
  phosphoenolpyruvate + UDP-N-acetyl-alpha-D-glucosamine = UDP-N-acetyl-3-O-(1-carboxyvinyl)-alpha-D-glucosamine + phosphate [RHEA:18681]
Member: UDP-N-acetylmuramate--L-alanine ligase (EC 6.3.2.8). Genes: murC (SAMN04488073_2942, A0A1I6HQY7)
  UDP-N-acetyl-alpha-D-muramate + L-alanine + ATP = UDP-N-acetyl-alpha-D-muramoyl-L-alanine + ADP + phosphate + H(+) [RHEA:23372]
Member: UDP-N-acetylmuramoyl-L-alanyl-D-glutamate--2,6-diaminopimelate ligase (EC 6.3.2.13). Genes: murE (SAMN04488073_2948, A0A1I6HR37)
  UDP-N-acetyl-alpha-D-muramoyl-L-alanyl-D-glutamate + meso-2,6-diaminopimelate + ATP = UDP-N-acetyl-alpha-D-muramoyl-L-alanyl-gamma-D-glutamyl-meso-2,6-diaminopimelate + ADP + phosphate + H(+) [RHEA:23676]
Member: peptidoglycan glycosyltransferase (EC 2.4.99.28). Genes: mtgA (SAMN04488073_1262, A0A1I6GP14), SAMN04488073_2597 (A0A1I6HAI4), mrdB (SAMN04488073_2903, A0A1I6HQ10), ftsW (SAMN04488073_2944, A0A1I6HR77), SAMN04488073_3320 (A0A1I6I1M9)
  [GlcNAc-(1->4)-Mur2Ac(oyl-L-Ala-gamma-D-Glu-L-Lys-D-Ala-D-Ala)](n)-di-trans,octa-cis-undecaprenyl diphosphate + beta-D-GlcNAc-(1->4)-Mur2Ac(oyl-L-Ala-gamma-D-Glu-L-Lys-D-Ala-D-Ala)-di-trans,octa-cis-undecaprenyl diphosphate = [GlcNAc-(1->4)-Mur2Ac(oyl-L-Ala-gamma-D-Glu-L-Lys-D-Ala-D-Ala)](n+1)-di-trans,octa-cis-undecaprenyl diphosphate + di-trans,octa-cis-undecaprenyl diphosphate + H(+) [RHEA:23708]
Member: UDP-N-acetylmuramoyl-tripeptide--D-alanyl-D-alanine ligase (EC 6.3.2.10). Genes: murF (SAMN04488073_2947, A0A1I6HR98)
  D-alanyl-D-alanine + UDP-N-acetyl-alpha-D-muramoyl-L-alanyl-gamma-D-glutamyl-meso-2,6-diaminopimelate + ATP = UDP-N-acetyl-alpha-D-muramoyl-L-alanyl-gamma-D-glutamyl-meso-2,6-diaminopimeloyl-D-alanyl-D-alanine + ADP + phosphate + H(+) [RHEA:28374]
Member: phospho-N-acetylmuramoyl-pentapeptide-transferase (EC 2.7.8.13). Genes: mraY (SAMN04488073_2946, A0A1I6HQX2)
  UDP-N-acetyl-alpha-D-muramoyl-L-alanyl-gamma-D-glutamyl-meso-2,6-diaminopimeloyl-D-alanyl-D-alanine + di-trans,octa-cis-undecaprenyl phosphate = di-trans,octa-cis-undecaprenyl diphospho-N-acetyl-alpha-D-muramoyl-L-alanyl-D-glutamyl-meso-2,6-diaminopimeloyl-D-alanyl-D-alanine + UMP [RHEA:28386]
Member: undecaprenyldiphospho-muramoylpentapeptide beta-N-acetylglucosaminyltransferase (EC 2.4.1.227). Genes: murG (SAMN04488073_2943, A0A1I6HR42)
  di-trans,octa-cis-undecaprenyl diphospho-N-acetyl-alpha-D-muramoyl-L-alanyl-D-glutamyl-meso-2,6-diaminopimeloyl-D-alanyl-D-alanine + UDP-N-acetyl-alpha-D-glucosamine = di-trans,octa-cis-undecaprenyl diphospho-[N-acetyl-alpha-D-glucosaminyl-(1->4)]-N-acetyl-alpha-D-muramoyl-L-alanyl-D-glutamyl-meso-2,6-diaminopimeloyl-D-alanyl-D-alanine + UDP + H(+) [RHEA:31227]
Other members. Genes: SAMN04488073_0806 (A0A1I6GH74), SAMN04488073_1169 (A0A1I6GN28), SAMN04488073_2178 (A0A1I6H388), SAMN04488073_2182 (A0A1I6H3A5), SAMN04488073_2901 (A0A1I6HQA5), mrdA (SAMN04488073_2904, A0A1I6HQP8), ftsI (SAMN04488073_2949, A0A1I6HR22), murJ (SAMN04488073_3354, A0A1I6I2Y6)

Pathway: peptidoglycan biosynthesis (cell wall biogenesis) in Marinobacter gudaonensis.
